A KEGG organism pathway
Organism: Pogonomyrmex barbatus (red harvester ant) (Eukaryotes > Animals > Insects > Hymenoptera)
Genes are placed on KEGG's reference pathway by orthology. The organism may not use every step.

Reaction sequence 1:
Step 1: D-Mannose => D-Mannose 6-phosphate. ATP + D-Mannose <=> ADP + D-Mannose 6-phosphate (R01326, EC 2.7.1.1). Catalysed by hexokinase: 105427224, Hex-A (105428570).
Step 2: D-Mannose 6-phosphate <=> D-Mannose 1-phosphate (R01818, EC 5.4.2.8). Catalysed by phosphomannomutase: Pmm2 (105426129).
Step 3: D-Mannose 1-phosphate => GDP-mannose. GTP + D-Mannose 1-phosphate <=> Diphosphate + GDP-mannose (R00885, EC 2.7.7.13). Catalysed by mannose-1-phosphate guanylyltransferase: Gmppb (105424684), Gmppa (105434361).

Reaction sequence 2:
Step 1: GDP-mannose => GDP-4-dehydro-6-deoxy-D-mannose. GDP-mannose <=> GDP-4-dehydro-6-deoxy-D-mannose + H2O (R00888, EC 4.2.1.47). Catalysed by GDPmannose 4,6-dehydratase: Gmd (105432900).
Step 2: GDP-4-dehydro-6-deoxy-D-mannose => GDP-L-fucose. GDP-L-fucose + NADP+ <=> GDP-4-dehydro-6-deoxy-D-mannose + NADPH + H+ (R05692, EC 1.1.1.271). Catalysed by GDP-L-fucose synthase: Gmer (105424816).

Further reactions:
* D-Fructose 6-phosphate <=> D-Mannose 6-phosphate. D-Mannose 6-phosphate <=> D-Fructose 6-phosphate (R00772, EC 5.3.1.8). Catalysed by mannose-6-phosphate isomerase: Mpi (105430402).
* D-Fructose => D-Fructose 6-phosphate. ATP + D-Fructose <=> ADP + D-Fructose 6-phosphate (R00760, EC 2.7.1.1). Catalysed by hexokinase: 105427224, Hex-A.
* D-Fructose 6-phosphate => D-Fructose 1,6-bisphosphate. ATP + D-Fructose 6-phosphate <=> ADP + D-Fructose 1,6-bisphosphate (R00756, EC 2.7.1.11). Catalysed by 6-phosphofructokinase 1: Pfk (105425920).
* D-Fructose 1,6-bisphosphate => D-Fructose 6-phosphate. D-Fructose 1,6-bisphosphate + H2O <=> D-Fructose 6-phosphate + Orthophosphate (R00762, EC 3.1.3.11). Catalysed by fructose-1,6-bisphosphatase I: 105428157.
* D-Fructose 1,6-bisphosphate <=> D-Glyceraldehyde 3-phosphate. D-Fructose 1,6-bisphosphate <=> Glycerone phosphate + D-Glyceraldehyde 3-phosphate (R01068, EC 4.1.2.13). Catalysed by fructose-bisphosphate aldolase, class I: Ald1 (105433703), 105433706.
* D-Glyceraldehyde 3-phosphate <=> Glycerone phosphate (R01015, EC 5.3.1.1). Catalysed by triosephosphate isomerase (TIM): Tpi (105433838).
* beta-D-Fructose 2,6-bisphosphate => D-Fructose 6-phosphate. beta-D-Fructose 2,6-bisphosphate + H2O <=> D-Fructose 6-phosphate + Orthophosphate (R00763, EC 3.1.3.46). Catalysed by 6-phosphofructo-2-kinase / fructose-2,6-biphosphatase 3: 105426364; 6-phosphofructo-2-kinase / fructose-2,6-biphosphatase 2: Pfrx (105424510).
* D-Fructose => D-Fructose 1-phosphate. ATP + D-Fructose <=> ADP + D-Fructose 1-phosphate (R00866, EC 2.7.1.3). Catalysed by ketohexokinase: 105429597.
* D-Fructose 1-phosphate <=> Glycerone phosphate + D-Glyceraldehyde (R02568, EC 4.1.2.13). Catalysed by fructose-bisphosphate aldolase, class I: Ald1, 105433706.
* beta-D-Fructose 2,6-bisphosphate => beta-D-Fructose 6-phosphate. beta-D-Fructose 2,6-bisphosphate + H2O <=> beta-D-Fructose 6-phosphate + Orthophosphate (R02731, EC 3.1.3.46). Catalysed by 6-phosphofructo-2-kinase / fructose-2,6-biphosphatase 3: 105426364.
* D-Sorbitol <=> D-Fructose. D-Sorbitol + NAD+ <=> D-Fructose + NADH + H+ (R00875, EC 1.1.1.14). Catalysed by L-iditol 2-dehydrogenase: 105431443.
* L-Fuconate => 2-Dehydro-3-deoxy-L-fuconate. L-Fuconate <=> 2-Dehydro-3-deoxy-L-fuconate + H2O (R03688, EC 4.2.1.68). Catalysed by L-fuconate dehydratase: 105429044, 105429045.

Name of this pathway: Fructose and mannose metabolism - Pogonomyrmex barbatus (red harvester ant)
KEGG pathway pbar00051
Class: Metabolism > Carbohydrate metabolism

Modules complete in this genome:
* GDP-L-Fuc biosynthesis, GDP-Man => GDP-L-Fuc (M01016)
* GDP-Man biosynthesis, Man => GDP-Man (M01015)
* GDP-Man biosynthesis, Fru-6P => GDP-Man (M01000)
